One subsystem of EMBL GEMs Beijerinckia mobilis UQM 1969, a genome-scale metabolic model of Beijerinckia mobilis UQM 1969: 13 reactions and 16 genes.
The model file names no subsystems; reactions are grouped by the subsystem or pathway that their identifiers have in BiGG, VMH, KEGG or MetaCyc, so a group may be only a fragment of its pathway.

1. Sedoheptulose 1,7-bisphosphate D-glyceraldehyde-3-phosphate-lyase, EC 4.1.2.13
   Sedoheptulose 1,7-bisphosphate <=> Dihydroxyacetone phosphate + D-Erythrose 4-phosphate  (cytosol)
   Genes: WP_034998123.1

2. Transaldolase, EC 2.2.1.2
   Glyceraldehyde 3-phosphate + Sedoheptulose 7-phosphate <=> D-Erythrose 4-phosphate + D-Fructose 6-phosphate  (cytosol)
   Genes: WP_034991777.1

3. Transketolase, EC 2.2.1.1
   D-Erythrose 4-phosphate + D-Xylulose 5-phosphate <=> D-Fructose 6-phosphate + Glyceraldehyde 3-phosphate  (cytosol)
   Genes: WP_034993343.1 or WP_034998120.1

4. Transketolase, EC 2.2.1.1
   Alpha-D-Ribose 5-phosphate + D-Xylulose 5-phosphate <=> Glyceraldehyde 3-phosphate + Sedoheptulose 7-phosphate  (cytosol)
   Genes: WP_034993343.1 or WP_034998120.1

5. Glucose 6-phosphate dehydrogenase, EC 1.1.1.49
   D-Glucose 6-phosphate + Nicotinamide adenine dinucleotide phosphate <=> 6-phospho-D-glucono-1,5-lactone + H+ + Nicotinamide adenine dinucleotide phosphate - reduced  (cytosol)
   Genes: WP_034990636.1 or WP_034993338.1

6. 6-phosphogluconolactonase, EC 3.1.1.31
   6-phospho-D-glucono-1,5-lactone + H2O => 6-Phospho-D-gluconate + H+  (cytosol)
   Genes: WP_034990631.1 or WP_051955878.1 or WP_084705277.1

7. 6-phosphogluconate dehydratase, EC 4.2.1.12
   6-Phospho-D-gluconate => 2-Dehydro-3-deoxy-D-gluconate 6-phosphate + H2O  (cytosol)
   Genes: WP_034999263.1

8. 2-dehydro-3-deoxy-phosphogluconate aldolase, EC 4.1.2.55
   2-Dehydro-3-deoxy-D-gluconate 6-phosphate => Glyceraldehyde 3-phosphate + Pyruvate  (cytosol)
   Genes: WP_034999265.1

9. Phosphogluconate dehydrogenase, EC 1.1.1.44
   6-Phospho-D-gluconate + Nicotinamide adenine dinucleotide phosphate => CO2 + Nicotinamide adenine dinucleotide phosphate - reduced + D-Ribulose 5-phosphate  (cytosol)
   Genes: WP_034993340.1

10. Ribulose 5-phosphate 3-epimerase, EC 5.1.3.1
   D-Ribulose 5-phosphate <=> D-Xylulose 5-phosphate  (cytosol)
   Genes: WP_034994638.1 or WP_034998132.1

11. Glucose 6 phosphate isomerase, EC 5.3.1.9
   D-Glucose 6-phosphate <=> Beta D glucose 6 phosphate  (cytosol)
   Genes: WP_034993265.1

12. Beta-D-Glucose-6-phosphate NADP+ 1-oxoreductase, EC 1.1.1.49
   Nicotinamide adenine dinucleotide phosphate + Beta D glucose 6 phosphate => 6-phospho-D-glucono-1,5-lactone + H+ + Nicotinamide adenine dinucleotide phosphate - reduced  (cytosol)
   Genes: WP_034990636.1 or WP_034993338.1

13. Sedoheptulose-bisphosphatase, EC 3.1.3.37
   H2O + Sedoheptulose 1,7-bisphosphate => Phosphate + Sedoheptulose 7-phosphate  (cytosol)
   Genes: WP_034997224.1

Subsystem: Pentose phosphate pathway